Organism: Beta vulgaris
Source: MapMan bin assignment (PLAZA 5.0)

Genes assigned to this bin (2):
- EL10Ac5g10716
- EL10Ac9g22976

MapMan bin: Phytohormone action > signalling peptides > NCRP (non-cysteine-rich-peptide) category > CIF-peptide activity > CIF/TWS1-peptide receptor (GSO)
Identifier: 11.10.1.4.3
Parent bin: Phytohormone action > signalling peptides > NCRP (non-cysteine-rich-peptide) category > CIF-peptide activity
